NAD metabolism in Bacillus massiliosenegalensis JC6
Subsystem of AGORA2 Bacillus massiliosenegalensis JC6, a genome-scale metabolic model of Bacillus massiliosenegalensis JC6, version 2.01. It holds 10 reactions and 11 genes.

1. NAD Kinase, EC 2.7.1.23
   ATP + NAD+ → ADP + H+ + NADP+  (cytosol)
   Genes: BMSHG_RS04350

2. NAD kinase (dTTP), EC 2.7.1.23
   dTTP + NAD+ → dTDP + H+ + NADP+  (cytosol)
   Genes: BMSHG_RS04350

3. Purine-Nucleoside Phosphorylase, EC 2.4.2.-, 2.4.2.1
   phosphate + N-Ribosylnicotinamide ⇌ H+ + Nicotinamide + alpha-D-Ribose 1-phosphate  (cytosol)
   Genes: BMSHG_RS10340 or BMSHG_RS06910 or BMSHG_RS17970

4. nicotinamidase, EC 3.5.1.19
   H2O + Nicotinamide → Nicotinate + Ammonium  (cytosol)
   Genes: BMSHG_RS16945

5. NAPRTase, EC 2.4.2.11
   H+ + Nicotinate + 5-Phospho-alpha-D-ribose 1-diphosphate → Nicotinate D-ribonucleotide + Diphosphate  (cytosol)
   Genes: BMSHG_RS16940

6. Nicotinate-Nucleotide Adenylyltransferase, EC 2.7.7.1, 2.7.7.18
   ATP + H+ + Nicotinate D-ribonucleotide → Deamino-NAD+ + Diphosphate  (cytosol)
   Genes: BMSHG_RS11440

7. NAD synthase (nh3), EC 6.3.1.5, 6.3.5.1
   ATP + Deamino-NAD+ + Ammonium → AMP + H+ + NAD+ + Diphosphate  (cytosol)
   Genes: BMSHG_RS16935

8. Nicotinate-nucleotide dimethylbenzimidazole phosphoribosyltransferase, EC 2.4.2.21
   5,6-Dimethylbenzimidazole + Nicotinate D-ribonucleotide → N1-(5-Phospho-alpha-D-ribosyl)-5,6-dimethylbenzimidazole + H+ + Nicotinate  (cytosol)
   Genes: BMSHG_RS19335

9. nucleotide phosphatase, EC 2.4.2.1
   H+ + Nicotinate + alpha-D-Ribose 1-phosphate ⇌ Nicotinate D-ribonucleoside + phosphate  (cytosol)
   Genes: BMSHG_RS06910 or BMSHG_RS10340 or BMSHG_RS17970

10. Nicotinate D-Ribonucleotide Phosphohydrolase, EC 3.1.3.-, 3.1.3.5
   H2O + Nicotinate D-ribonucleotide → Nicotinate D-ribonucleoside + phosphate  (cytosol)
   Genes: BMSHG_RS27025 or BMSHG_RS16420

Genes: BMSHG_RS04350, BMSHG_RS16935, BMSHG_RS16940, BMSHG_RS16945, BMSHG_RS11440, BMSHG_RS19335, BMSHG_RS06910, BMSHG_RS10340, BMSHG_RS17970, BMSHG_RS27025, BMSHG_RS16420